AGORA2 Vibrio rotiferianus DAT722: Citric acid cycle
Organism: Vibrio rotiferianus DAT722
21 reactions and 20 genes.

1. succinate dehyrdogenase, EC 1.3.99.1
   FADH2 + Ubiquinone-8 <=> FAD + Ubiquinol-8  (cytosol)
   Genes: ((Vibrio_rotiferianus_DAT722__.RAST.CDS.4846 or Vibrio_rotiferianus_DAT722__.RAST.CDS.3718) and (Vibrio_rotiferianus_DAT722__.RAST.CDS.4845 or Vibrio_rotiferianus_DAT722__.RAST.CDS.3717)) or Vibrio_rotiferianus_DAT722__.RAST.CDS.3715 or Vibrio_rotiferianus_DAT722__.RAST.CDS.3716
   MetaNetX MNXR84240

2. 3-Carboxy-1-hydroxypropyl-ThPP:lipoamide, EC 1.2.4.2
   3-Carboxy-1-hydroxypropyl-ThPP + lipoamide <=> S-Succinyldihydrolipoamide + Thiamine diphosphate  (cytosol)
   Genes: Vibrio_rotiferianus_DAT722__.RAST.CDS.3719
   MetaNetX MNXR79613

3. 2-oxoglutarate dehydrogenase, EC 1.2.4.2
   2-Oxoglutarate + H+ + Thiamine diphosphate => 3-Carboxy-1-hydroxypropyl-ThPP + CO2  (cytosol)
   Genes: Vibrio_rotiferianus_DAT722__.RAST.CDS.3719
   MetaNetX MNXR70375

4. Aconitase, EC 4.2.1.3
   Citrate <=> Isocitrate  (cytosol)
   Rhea 10339; KEGG R01324; MetaNetX MNXR95384

5. aconitase (half-reaction B, Isocitrate hydro-lyase), EC 4.2.1.3
   cis-Aconitate + H2O <=> Isocitrate  (cytosol)
   Genes: Vibrio_rotiferianus_DAT722__.RAST.CDS.2140 or (Vibrio_rotiferianus_DAT722__.RAST.CDS.2140 and unknown gene)
   MetaNetX MNXR30609

6. Isocitrate Dehydrogenase (NADP), EC 1.1.1.42
   Isocitrate + NADP+ => 2-Oxoglutarate + CO2 + NADPH  (cytosol)

7. Isocitrate lyase, EC 4.1.3.1
   Isocitrate => glyoxylate + Succinate  (cytosol)
   Genes: Vibrio_rotiferianus_DAT722__.RAST.CDS.4034
   MetaNetX MNXR31733

8. succinate dehydrogenase, EC 1.3.5.2
   FAD + Succinate <=> FADH2 + Fumarate  (cytosol)
   Genes: Vibrio_rotiferianus_DAT722__.RAST.CDS.3715 or Vibrio_rotiferianus_DAT722__.RAST.CDS.3716 or (unknown gene and (Vibrio_rotiferianus_DAT722__.RAST.CDS.4846 or Vibrio_rotiferianus_DAT722__.RAST.CDS.3718) and (Vibrio_rotiferianus_DAT722__.RAST.CDS.3717 or Vibrio_rotiferianus_DAT722__.RAST.CDS.4845)) or Vibrio_rotiferianus_DAT722__.RAST.CDS.4848 or Vibrio_rotiferianus_DAT722__.RAST.CDS.4847
   MetaNetX MNXR82874

9. fumarate reductase, EC 1.3.99.1
   Fumarate + Menaquinol 8 => Menaquinone 8 + Succinate  (cytosol)
   Genes: (Vibrio_rotiferianus_DAT722__.RAST.CDS.4845 or Vibrio_rotiferianus_DAT722__.RAST.CDS.3717) or unknown genes and Vibrio_rotiferianus_DAT722__.RAST.CDS.3716 and Vibrio_rotiferianus_DAT722__.RAST.CDS.4847 and Vibrio_rotiferianus_DAT722__.RAST.CDS.3715 and Vibrio_rotiferianus_DAT722__.RAST.CDS.4848) or ((Vibrio_rotiferianus_DAT722__.RAST.CDS.4846 or Vibrio_rotiferianus_DAT722__.RAST.CDS.3718) and (Vibrio_rotiferianus_DAT722__.RAST.CDS.3717 or Vibrio_rotiferianus_DAT722__.RAST.CDS.4845))
   MetaNetX MNXR26704

10. succinate dehydrogenase (irreversible), EC 1.3.5.2
   Ubiquinone-8 + Succinate => Fumarate + Ubiquinol-8  (cytosol)
   Genes: (Vibrio_rotiferianus_DAT722__.RAST.CDS.3717 or Vibrio_rotiferianus_DAT722__.RAST.CDS.4845) or (Vibrio_rotiferianus_DAT722__.RAST.CDS.3715 and Vibrio_rotiferianus_DAT722__.RAST.CDS.4848 and unknown genes and Vibrio_rotiferianus_DAT722__.RAST.CDS.3716 and Vibrio_rotiferianus_DAT722__.RAST.CDS.4847) or ((Vibrio_rotiferianus_DAT722__.RAST.CDS.3718 or Vibrio_rotiferianus_DAT722__.RAST.CDS.4846) and (Vibrio_rotiferianus_DAT722__.RAST.CDS.4845 or Vibrio_rotiferianus_DAT722__.RAST.CDS.3717))
   MetaNetX MNXR69008

11. fumarate reductase, EC 1.3.99.1
   2-Demethylmenaquinol 8 + Fumarate => 2-Demethylmenaquinone 8 + Succinate  (cytosol)
   Genes: (Vibrio_rotiferianus_DAT722__.RAST.CDS.4845 or Vibrio_rotiferianus_DAT722__.RAST.CDS.3717) or unknown genes and Vibrio_rotiferianus_DAT722__.RAST.CDS.3716 and Vibrio_rotiferianus_DAT722__.RAST.CDS.4847 and Vibrio_rotiferianus_DAT722__.RAST.CDS.3715 and Vibrio_rotiferianus_DAT722__.RAST.CDS.4848) or ((Vibrio_rotiferianus_DAT722__.RAST.CDS.4846 or Vibrio_rotiferianus_DAT722__.RAST.CDS.3718) and (Vibrio_rotiferianus_DAT722__.RAST.CDS.4845 or Vibrio_rotiferianus_DAT722__.RAST.CDS.3717))
   MetaNetX MNXR69006

12. succinyl-CoA synthetase (ADP-forming), EC 6.2.1.5
   ATP + CoA + Succinate <=> ADP + phosphate + Succinyl-CoA  (cytosol)
   Genes: Vibrio_rotiferianus_DAT722__.RAST.CDS.3721 and Vibrio_rotiferianus_DAT722__.RAST.CDS.3722
   MetaNetX MNXR4958

13. succinyl-CoA:enzyme N6-(dihydrolipoyl)lysine S-succinyltransferase, irreversible
   dihydrolipoamide + Succinyl-CoA => S-Succinyldihydrolipoamide + CoA  (cytosol)
   Genes: Vibrio_rotiferianus_DAT722__.RAST.CDS.3720

14. fumarate reductase, EC 1.3.99.1
   Fumarate + Ubiquinol-8 => Ubiquinone-8 + Succinate  (cytosol)

15. Fumarase, EC 4.2.1.2
   Fumarate + H2O <=> L-malate  (cytosol)
   Genes: Vibrio_rotiferianus_DAT722__.RAST.CDS.2817 or Vibrio_rotiferianus_DAT722__.RAST.CDS.4878
   Rhea 12463; KEGG R01082; MetaNetX MNXR99705

16. Malate Dehydrogenase, EC 1.1.1.299, 1.1.1.37
   L-malate + NAD+ <=> H+ + NADH + Oxaloacetate  (cytosol)
   Genes: Vibrio_rotiferianus_DAT722__.RAST.CDS.4240
   Rhea 21435; KEGG R00342; MetaNetX MNXR101439

17. citrate synthase, EC 2.3.3.1, 2.3.3.16, 2.3.3.3
   Acetyl-CoA + H2O + Oxaloacetate => Citrate + CoA + H+  (cytosol)

18. aconitase (half-reaction A, Citrate hydro-lyase), EC 4.2.1.3
   Citrate <=> cis-Aconitate + H2O  (cytosol)
   Genes: Vibrio_rotiferianus_DAT722__.RAST.CDS.2140 or (unknown gene and Vibrio_rotiferianus_DAT722__.RAST.CDS.2140)
   MetaNetX MNXR443

19. Oxaloacetate synthase, reversible, EC 2.3.3.1, 2.3.3.3, 4.1.3.7
   Citrate + CoA + H+ <=> Acetyl-CoA + H2O + Oxaloacetate  (cytosol)
   Genes: Vibrio_rotiferianus_DAT722__.RAST.CDS.3714
   MetaNetX MNXR1298

20. phosphoenolpyruvate carboxykinase, EC 4.1.1.49
   ATP + Oxaloacetate => ADP + CO2 + Phosphoenolpyruvate  (cytosol)
   Genes: Vibrio_rotiferianus_DAT722__.RAST.CDS.4606

21. malic enzyme (NAD), EC 1.1.1.38
   L-malate + NAD+ => CO2 + NADH + Pyruvate  (cytosol)
   Genes: Vibrio_rotiferianus_DAT722__.RAST.CDS.2726
   MetaNetX MNXR3470

Genes: Vibrio_rotiferianus_DAT722__.RAST.CDS.3719, Vibrio_rotiferianus_DAT722__.RAST.CDS.2140, Vibrio_rotiferianus_DAT722__.RAST.CDS.4845, Vibrio_rotiferianus_DAT722__.RAST.CDS.3717, Vibrio_rotiferianus_DAT722__.RAST.CDS.3716, Vibrio_rotiferianus_DAT722__.RAST.CDS.4847, Vibrio_rotiferianus_DAT722__.RAST.CDS.3715, Vibrio_rotiferianus_DAT722__.RAST.CDS.4848, Vibrio_rotiferianus_DAT722__.RAST.CDS.4846, Vibrio_rotiferianus_DAT722__.RAST.CDS.3718, Vibrio_rotiferianus_DAT722__.RAST.CDS.2817, Vibrio_rotiferianus_DAT722__.RAST.CDS.4878, Vibrio_rotiferianus_DAT722__.RAST.CDS.4034, Vibrio_rotiferianus_DAT722__.RAST.CDS.4240, Vibrio_rotiferianus_DAT722__.RAST.CDS.2726, Vibrio_rotiferianus_DAT722__.RAST.CDS.3714, Vibrio_rotiferianus_DAT722__.RAST.CDS.4606, Vibrio_rotiferianus_DAT722__.RAST.CDS.3721, Vibrio_rotiferianus_DAT722__.RAST.CDS.3722, Vibrio_rotiferianus_DAT722__.RAST.CDS.3720